# Multi-process regulation > circadian clock system > transcriptional coregulator (CSU4) of CCA1 activity

Organism: Glycine max
Source: MapMan bin assignment (MapMan store resource 533)

Genes assigned to this bin (1):
- LOC100306581 (PWWP-DOMAIN INTERACTOR OF POLYCOMBS1-like)

Identifier: 27.1.2
Parent bin: Multi-process regulation > circadian clock system
